A KEGG organism pathway
Organism: Xylella taiwanensis (Prokaryotes > Bacteria > other Gammaproteobacteria > Xylella)
Derived from the reference map by orthology, which does not show that the pathway is active here.

## Interactions and regulation (reference wiring, genes placed by orthology)
C18G peptide activates AB672_09545 [phoQ].
AB672_09545 [phoQ] activates AB672_09550 [phoP].
AB672_05075 [acrA] binds AB672_05070 [acrB].
The complex of AB672_05075 [acrA] + AB672_05070 [acrB] binds AB672_10200 [tolC].
AB672_02075 [lpxA] activates KDO2-lipid A.

## Genes
AB672_09545: ATPase [K07637; EC 2.7.13.3]
AB672_09550: transcriptional regulator [K07660]
AB672_09685: membrane protein [K03760; EC 2.7.8.43]
AB672_05055: hypothetical protein [K01448; EC 3.5.1.28]
AB672_11620: N-acetylmuramoyl-L-alanine amidase [K01448; EC 3.5.1.28]
AB672_01350: heat-shock protein [K04771; EC 3.4.21.107]
AB672_08310: dihydroneopterin aldolase [K03673; EC 1.8.4.15]
AB672_05075: GntR family transcriptional regulator [K03585]
AB672_05070: multidrug transporter [K18138]
AB672_10200: membrane protein [K12340]
AB672_02075: UDP-N-acetylglucosamine acyltransferase [K00677; EC 2.3.1.129]
AB672_05500: membrane protein [K14205; EC 2.3.2.3]

This pathway is Cationic antimicrobial peptide (CAMP) resistance - Xylella taiwanensis.
KEGG pathway xtw01503
Class: Human Diseases > Drug resistance: antimicrobial

Cationic antimicrobial peptides (CAMPs) play an important role in host defense against microbial infection and are key components of the innate immune response. These are found among all classes of life ranging from prokaryotes to humans. In addition to the natural peptides, thousands of synthetic variants have been produced. CAMPs weaken the integrity of the bacterial inner and outer membranes and subsequently kill bacterial cells. On the other hand, bacteria have developed a number of mechanisms against CAMPs. These resistance mechanisms include decreased affinity to CAMPs by substitution of anionic cell surface constituents with cationic molecules; biosynthesis and crosslinking of cell envelope components; external trapping mechanisms that bind or neutralize the CAMPs by direct secretion of proteins, or the release of CAMPs binding molecules from the host cell surface; membrane efflux pumps; and production of peptidases.
